Isopentenyl diphosphate biosynthesis via DXP pathway in Acinetobacter brisouii CIP 110357

Class: Isoprenoid biosynthesis. Proteins placed by automatic annotation (unreviewed entries).

Sub-pathway: isopentenyl diphosphate from 1-deoxy-D-xylulose 5-phosphate
Step 1 of 6: 1-deoxy-D-xylulose-5-phosphate reductoisomerase (EC 1.1.1.267). Genes: dxr (P255_01376, V2ULN4)
  2-C-methyl-D-erythritol 4-phosphate + NADP(+) = 1-deoxy-D-xylulose 5-phosphate + NADPH + H(+) [RHEA:13717]
Step 2 of 6: 2-C-methyl-D-erythritol 4-phosphate cytidylyltransferase (EC 2.7.7.60). Genes: ispD (P255_01653, V2UME3)
  2-C-methyl-D-erythritol 4-phosphate + CTP + H(+) = 4-CDP-2-C-methyl-D-erythritol + diphosphate [RHEA:13429]
Step 3 of 6: 4-(cytidine 5'-diphospho)-2-C-methyl-D-erythritol kinase (EC 2.7.1.148). Genes: ispE (P255_01867, V2URX8)
  4-CDP-2-C-methyl-D-erythritol + ATP = 4-CDP-2-C-methyl-D-erythritol 2-phosphate + ADP + H(+) [RHEA:18437]
Step 4 of 6: 2-C-methyl-D-erythritol 2,4-cyclodiphosphate synthase (EC 4.6.1.12). Genes: ispF (P255_01651, V2UR52)
  4-CDP-2-C-methyl-D-erythritol 2-phosphate = 2-C-methyl-D-erythritol 2,4-cyclic diphosphate + CMP [RHEA:23864]
Step 5 of 6: (E)-4-hydroxy-3-methylbut-2-enyl-diphosphate synthase (flavodoxin) (EC 1.17.7.3). Genes: ispG (P255_02238, V2UJX8)
  (2E)-4-hydroxy-3-methylbut-2-enyl diphosphate + oxidized [flavodoxin] + H2O + 2 H(+) = 2-C-methyl-D-erythritol 2,4-cyclic diphosphate + reduced [flavodoxin] [RHEA:43604]
Step 6 of 6: 4-hydroxy-3-methylbut-2-enyl diphosphate reductase (EC 1.17.7.4). Genes: ispH (P255_00199, V2USU2)
  isopentenyl diphosphate + 2 oxidized [2Fe-2S]-[ferredoxin] + H2O = (2E)-4-hydroxy-3-methylbut-2-enyl diphosphate + 2 reduced [2Fe-2S]-[ferredoxin] + 2 H(+) [RHEA:24488]
  dimethylallyl diphosphate + 2 oxidized [2Fe-2S]-[ferredoxin] + H2O = (2E)-4-hydroxy-3-methylbut-2-enyl diphosphate + 2 reduced [2Fe-2S]-[ferredoxin] + 2 H(+) [RHEA:24825]
